Glycine, serine, alanine, and threonine metabolism in Staphylococcus haemolyticus R1P1
Subsystem of AGORA2 Staphylococcus haemolyticus R1P1, a genome-scale metabolic model of Staphylococcus haemolyticus R1P1, version 2.01. It holds 23 reactions and 29 genes.

1. aspartate kinase, irreversible (ASPKi)
   L-aspartate + ATP → 4-Phospho-L-aspartate + ADP  (cytosol)
   Genes: 1134914.3.1293.peg or 1134914.3.1352.peg

2. aspartate-semialdehyde dehydrogenase (ASAD), EC 1.2.1.11
   L-Aspartate 4-semialdehyde + Nicotinamide adenine dinucleotide phosphate + hydrogenphosphate ⇌ 4-Phospho-L-aspartate + proton + Nicotinamide adenine dinucleotide phosphate - reduced  (cytosol)
   Genes: 1134914.3.1353_2.peg

3. choline dehydrogenase (CHOLD), EC 1.1.1.-, 1.1.1.1
   Choline + Nicotinamide adenine dinucleotide → betaine aldehyde + proton + Nicotinamide adenine dinucleotide - reduced  (cytosol)
   Genes: O5S_RS0101380 or (O5S_RS0101195 or EQ029_RS03695 or WP_016930632.1)

4. betaine-aldehyde dehydrogenase (BETALDHx), EC 1.2.1.8
   betaine aldehyde + Water + Nicotinamide adenine dinucleotide → glycine betaine + 2 proton + Nicotinamide adenine dinucleotide - reduced  (cytosol)
   Genes: O5S_RS0101375

5. betaine-aldehyde dehydrogenase (BETALDHy), EC 1.2.1.8
   betaine aldehyde + Water + Nicotinamide adenine dinucleotide phosphate → glycine betaine + 2 proton + Nicotinamide adenine dinucleotide phosphate - reduced  (cytosol)
   Genes: O5S_RS0101375

6. glycerate dehydrogenase (GLYD), EC 1.1.1.29
   proton + 3-hydroxypyruvate + Nicotinamide adenine dinucleotide - reduced ⇌ D-glycerate + Nicotinamide adenine dinucleotide  (cytosol)
   Genes: (O5S_RS0110580 or O5S_RS0107340) or (O5S_RS0107340 or O5S_RS0110580) or (O5S_RS0110580 or O5S_RS0107340)

7. Glycerate dehydrogenase (NADP) (GLYDy), EC 1.1.1.79, 1.1.1.81
   proton + 3-hydroxypyruvate + Nicotinamide adenine dinucleotide phosphate - reduced ⇌ D-glycerate + Nicotinamide adenine dinucleotide phosphate  (cytosol)
   Genes: (O5S_RS0110580 or O5S_RS0107340) or (O5S_RS0110580 or O5S_RS0107340)

8. homoserine dehydrogenase (NADH) (HSDx), EC 1.1.1.3
   L-homoserine + Nicotinamide adenine dinucleotide ⇌ L-Aspartate 4-semialdehyde + proton + Nicotinamide adenine dinucleotide - reduced  (cytosol)
   Genes: 1134914.3.1294.peg

9. homoserine dehydrogenase (NADPH) (HSDy), EC 1.1.1.3
   L-homoserine + Nicotinamide adenine dinucleotide phosphate ⇌ L-Aspartate 4-semialdehyde + proton + Nicotinamide adenine dinucleotide phosphate - reduced  (cytosol)
   Genes: 1134914.3.1294.peg

10. homoserine kinase (HSK), EC 2.7.1.39
   ATP + L-homoserine → ADP + proton + O-phosphonato-L-homoserine(2-)  (cytosol)
   Genes: 1134914.3.1296_6.peg

11. Threonine Synthase (THRS), EC 4.2.3.1
   Water + O-phosphonato-L-homoserine(2-) → hydrogenphosphate + L-threonine  (cytosol)
   Genes: 1134914.3.1295.peg

12. Threonine aldolase (THRAi)
   L-threonine → Acetaldehyde + Glycine  (cytosol)
   Genes: 1134914.3.1281.peg

13. glycine-cleavage complex (GCCa), EC 1.4.4.2
   Glycine + proton + Lipoylprotein → S-Aminomethyldihydrolipoylprotein + Carbon dioxide  (cytosol)
   Genes: O5S_RS0107045 or O5S_RS0107050

14. glycine cleavage complex (GCCb), EC 2.1.2.10
   S-Aminomethyldihydrolipoylprotein + 5,6,7,8-Tetrahydrofolate → Dihydrolipolprotein + 5,10-Methylenetetrahydrofolate + Ammonium  (cytosol)
   Genes: (O5S_RS0105735 and O5S_RS0107055) or (O5S_RS0110375 or purN)

15. glycine-cleavage complex (GCCc), EC 1.8.1.4
   Dihydrolipolprotein + Nicotinamide adenine dinucleotide → proton + Lipoylprotein + Nicotinamide adenine dinucleotide - reduced  (cytosol)
   Genes: (unknown gene and O5S_RS0105735) or (O5S_RS0105735 and O5S_RS0107050 and O5S_RS0107045)

16. Glycine Hydroxymethyltransferase, Reversible (GHMT2r), EC 2.1.2.1
   L-serine + 5,6,7,8-Tetrahydrofolate ⇌ Glycine + Water + 5,10-Methylenetetrahydrofolate  (cytosol)
   Genes: 1134914.3.1726.peg

17. glycine C-acetyltransferase irreversible (GLYATi)
   Acetyl-CoA + Glycine → L-2-amino-3-oxobutanoic acid + Coenzyme A  (cytosol)
   Genes: 1134914.3.2019_4.peg

18. L-threonine dehydrogenase (THRD), EC 1.1.1.103
   Nicotinamide adenine dinucleotide + L-threonine → L-2-amino-3-oxobutanoic acid + proton + Nicotinamide adenine dinucleotide - reduced  (cytosol)
   Genes: 1134914.3.2024.peg or 1134914.3.98.peg

19. L-Threonine Deaminase (THRD_L), EC 4.3.1.19
   L-threonine → 2-Oxobutanoate + Ammonium  (cytosol)
   Genes: 1134914.3.1269_3.peg

20. 3-Phospho-D-glycerateNAD+ 2-oxidoreductase (PGCDr), EC 1.1.1.95
   3-Phospho-D-glycerate + Nicotinamide adenine dinucleotide ⇌ 3-phosphonatooxypyruvate(3-) + proton + Nicotinamide adenine dinucleotide - reduced  (cytosol)
   Genes: 1134914.3.2145.peg

21. Phosphoserine Transaminase (PSERT), EC 2.6.1.52
   3-phosphonatooxypyruvate(3-) + L-glutamate → 2-Oxoglutarate + O-Phospho-L-serine  (cytosol)
   Genes: 1134914.3.693_3.peg

22. Phosphoserine Phosphatase (L-Serine) (PSP_L), EC 3.1.3.3
   Water + O-Phospho-L-serine → hydrogenphosphate + L-serine  (cytosol)
   Genes: 1134914.3.691_4.peg

23. L-Serine hydro-lyase (adding homocysteine) (CYSTS2)
   Hydrogen sulfide + L-serine → L-cysteine + Water  (cytosol)
   Genes: O5S_RS0108505